Carbon fixation pathways in prokaryotes - Wenyingzhuangia fucanilytica
KEGG pathway wfu00720
Organism: Wenyingzhuangia fucanilytica (Prokaryotes > Bacteria > Bacteroidota > Wenyingzhuangia)
Genes are placed on KEGG's reference pathway by orthology. The organism may not use every step.
Class: Metabolism > Energy metabolism

Carbon fixation is an important pathway for autotrophs living in various environments. Plants and cyanobacteria fix CO2 as organic compounds using solar energy mainly by the reductive pentose phosphate cycle (also called Calvin cycle, Calvin-Benson cycle, or Calvin-Benson-Bassham cycle). There are, at least, five additional carbon fixation pathways known to exist in autotrophic bacteria and archaea, which differ in reducing compounds, energy source, and oxygen sensitivity of enzymes. (i) The reductive citric acid cycle (Arnon-Buchanan cycle) is found in microaerophiles and anaerobes, such as green sulfur bacteria. In one complete turn of this cycle, four molecules of CO2 are fixed by the enzymes that are sensitive to oxygen, resulting in the production of one molecule of oxaloacetate, which is itself an intermediate of the cycle. (ii) The reductive acetyl-CoA pathway (Wood-Ljungdahl pathway) is found in strictly anaerobic bacteria and archaea (Proteobacteria, Planctomycetes, Spirochaetes, and Euryarchaeota), some of which are methane-forming. A bifunctional enzyme, carbon monoxide dehydrogenase/acetyl-CoA synthase, catalyzes the reactions from CO2 to CO and from CO2 to a methyl group, and then to generate acetyl-CoA. (iii) The 3-hydroxypropionate bicycle is found in some green non-sulphur bacteria of the family Chloroflexaceae. In one complete turn of this bicycle, three molecules of bicarbonate are converted into one molecule of pyruvate. In addition, this bicycle provides the secondary benefit of useful intermediates for biosynthesis: acetyl-CoA, glyoxylate, and succinyl-CoA. (iv) The hydroxypropionate-hydroxybutyrate cycle is found in aerobic Crenarchaeota, Acidianus, Metallosphaera, and Sulfolobales. Some of the intermediates and the carboxylation reactions are the same as in the 3-hydroxypropionate bicycle. One complete turn of this cycle generates two molecules of acetyl-CoA, one of which is reutilized in the the cycle and the other is removed for cell material biosynthesis. (v) The dicarboxylate-hydroxybutyrate cycle was named after its intermediates: succinate (a kind of dicarboxylate) and hydroxybutyrate. This cycle has been found only in Ignicoccus hospitals, a strictly anaerobic hyperthermophilic archaea. Recent genome study suggests that this cycle may exist in Desulfurococcales (to which Ignicoccus belongs) and Thermoproteales (a taxon close to the origin of archaea). The first half of the cycle, from acetyl-CoA to succinate-CoA, corresponds to the reductive citric acid cycle and the latter half of the cycle, from succinate-CoA to two molecules of acetyl-CoA, corresponds to the hydroxypropionate-hydroxybutyrate cycle.

Phosphate acetyltransferase-acetate kinase pathway, acetyl-CoA => acetate (module M00579, complete in this genome):
1) Acetyl-CoA <=> Acetyl phosphate. Acetyl-CoA + Orthophosphate <=> CoA + Acetyl phosphate (R00230, EC 2.3.1.8). Catalysed by phosphate acetyltransferase: AXE80_02995.
2) Acetyl phosphate <=> Acetate. ATP + Acetate <=> ADP + Acetyl phosphate (R00315, EC 2.7.2.1). Catalysed by acetate kinase: AXE80_03000.

Reductive citrate cycle (Arnon-Buchanan cycle) (module M00173, partly present):
1) Acetyl-CoA => Pyruvate. Reaction R01196 or R10866. No gene is listed for this step.
2) Pyruvate => Phosphoenolpyruvate. Reaction R00199 or R00206. No gene is listed for this step.
3) Phosphoenolpyruvate => Oxaloacetate. Orthophosphate + Oxaloacetate <=> H2O + Phosphoenolpyruvate + CO2 (R00345, EC 4.1.1.31). Catalysed by phosphoenolpyruvate carboxylase: AXE80_12065.
4) Oxaloacetate => (S)-Malate. (S)-Malate + NAD+ <=> Oxaloacetate + NADH + H+ (R00342, EC 1.1.1.37). Catalysed by malate dehydrogenase: AXE80_12365.
5) (S)-Malate <=> Fumarate. (S)-Malate <=> Fumarate + H2O (R01082, EC 4.2.1.2). Catalysed by fumarate hydratase, class II: fumC (AXE80_02625).
6) Fumarate <=> Succinate. Quinone + Succinate <=> Hydroquinone + Fumarate (R02164, EC 1.3.5.1). Catalysed by succinate dehydrogenase flavoprotein subunit: sdhA (AXE80_13815); succinate dehydrogenase iron-sulfur subunit: AXE80_13820; succinate dehydrogenase cytochrome b subunit: AXE80_13810.
7) Succinate => Succinyl-CoA. ATP + Succinate + CoA <=> ADP + Orthophosphate + Succinyl-CoA (R00405, EC 6.2.1.5). Catalysed by succinyl-CoA synthetase alpha subunit: AXE80_04385; succinyl-CoA synthetase beta subunit: sucC (AXE80_03965), sucC (AXE80_03970).
8) Succinyl-CoA => 2-Oxoglutarate. Reaction R01197. No gene is listed for this step.
9) 2-Oxoglutarate => Isocitrate. Isocitrate + NADP+ <=> 2-Oxoglutarate + CO2 + NADPH + H+ (R00267, EC 1.1.1.42). Catalysed by isocitrate dehydrogenase: AXE80_07605.
10) Isocitrate => cis-Aconitate. Isocitrate <=> cis-Aconitate + H2O (R01900, EC 4.2.1.3). Catalysed by aconitate hydratase 2 / 2-methylisocitrate dehydratase: AXE80_04225; aconitate hydratase A / 2-methylisocitrate dehydratase: AXE80_04230.
11) cis-Aconitate => Citrate. Citrate <=> cis-Aconitate + H2O (R01325, EC 4.2.1.3). Catalysed by aconitate hydratase 2 / 2-methylisocitrate dehydratase: AXE80_04225; aconitate hydratase A / 2-methylisocitrate dehydratase: AXE80_04230.
12) Citrate => (3S)-Citryl-CoA. Reaction R01322. No gene is listed for this step.
13) (3S)-Citryl-CoA => Oxaloacetate + Acetyl-CoA. Reaction R00354. No gene is listed for this step.

Further reactions:
  Acetyl-CoA => Malonyl-CoA. ATP + Acetyl-CoA + HCO3- <=> ADP + Orthophosphate + Malonyl-CoA (R00742, EC 6.4.1.2). Catalysed by acetyl-CoA carboxylase, biotin carboxylase subunit: AXE80_11635; acetyl-CoA carboxylase carboxyl transferase subunit alpha: AXE80_11040; acetyl-CoA carboxylase carboxyl transferase subunit beta: AXE80_00910; acetyl-CoA carboxylase biotin carboxyl carrier protein: AXE80_11640.
  Acetoacetyl-CoA => Acetyl-CoA. 2 Acetyl-CoA <=> CoA + Acetoacetyl-CoA (R00238, EC 2.3.1.9). Catalysed by acetyl-CoA C-acetyltransferase: AXE80_11910.
  10-Formyltetrahydrofolate => 5,10-Methenyltetrahydrofolate. 5,10-Methenyltetrahydrofolate + H2O <=> 10-Formyltetrahydrofolate + H+ (R01655, EC 3.5.4.9). Catalysed by methylenetetrahydrofolate dehydrogenase (NADP+) / methenyltetrahydrofolate cyclohydrolase: AXE80_04035.
  5,10-Methenyltetrahydrofolate => 5,10-Methylenetetrahydrofolate. 5,10-Methylenetetrahydrofolate + NADP+ <=> 5,10-Methenyltetrahydrofolate + NADPH (R01220, EC 1.5.1.5). Catalysed by methylenetetrahydrofolate dehydrogenase (NADP+) / methenyltetrahydrofolate cyclohydrolase: AXE80_04035.
  Acetate => Acetyl-CoA. ATP + Acetate + CoA <=> AMP + Diphosphate + Acetyl-CoA (R00235, EC 6.2.1.1). Catalysed by acetyl-CoA synthetase: AXE80_12640.

Modules complete in this genome:
  Phosphate acetyltransferase-acetate kinase pathway, acetyl-CoA => acetate (M00579)
